Myo-inositol biosynthesis in Oryzias melastigma

Class: Polyol metabolism. Proteins placed by automatic annotation (unreviewed entries).

Sub-pathway: myo-inositol from D-glucose 6-phosphate
Step 1 of 2: inositol-3-phosphate synthase (EC 5.5.1.4). Genes: ENSOMEG00000011762.1 (A0A3B3BXP1)
  D-glucose 6-phosphate = 1D-myo-inositol 3-phosphate [RHEA:10716]
Step 2 of 2: inositol-phosphate phosphatase (EC 3.1.3.25). Genes: ENSOMEG00000001192.1 (A0A3B3B599)
  a myo-inositol phosphate + H2O = myo-inositol + phosphate [RHEA:24056]
Step 2 of 2: inositol-phosphate phosphatase (EC 3.1.3.25); D-galactose 1-phosphate phosphatase (EC 3.1.3.94). Genes: ENSOMEG00000002777.1 (A0A3B3B8G6)
  a myo-inositol phosphate + H2O = myo-inositol + phosphate [RHEA:24056]
  alpha-D-glucose 1-phosphate + H2O = D-glucose + phosphate [RHEA:19933]
  1D-myo-inositol 1-phosphate + H2O = myo-inositol + phosphate [RHEA:27670]
  1D-myo-inositol 6-phosphate + H2O = myo-inositol + phosphate [RHEA:44160]
  glycerol 2-phosphate + H2O = glycerol + phosphate [RHEA:13105]
  adenosine 2'-phosphate + H2O = adenosine + phosphate [RHEA:37343]
  alpha-D-galactose 1-phosphate + H2O = D-galactose + phosphate [RHEA:29315]
  1D-myo-inositol 4-phosphate + H2O = myo-inositol + phosphate [RHEA:30735]
  1D-myo-inositol 2-phosphate + H2O = myo-inositol + phosphate [RHEA:44152]
  1D-myo-inositol 3-phosphate + H2O = myo-inositol + phosphate [RHEA:30739]
  1D-myo-inositol 5-phosphate + H2O = myo-inositol + phosphate [RHEA:44156]
  scyllo-inositol 1-phosphate + H2O = scyllo-inositol + phosphate [RHEA:82131]
  D-glucose 6-phosphate + H2O = D-glucose + phosphate [RHEA:16689]
  beta-D-fructose 1-phosphate + H2O = D-fructose + phosphate [RHEA:35603]
Step 2 of 2: inositol-phosphate phosphatase (EC 3.1.3.25); D-galactose 1-phosphate phosphatase (EC 3.1.3.94). Genes: ENSOMEG00000002777.1 (A0A3B3B8H1)
  a myo-inositol phosphate + H2O = myo-inositol + phosphate [RHEA:24056]
  1D-myo-inositol 2-phosphate + H2O = myo-inositol + phosphate [RHEA:44152]
  adenosine 2'-phosphate + H2O = adenosine + phosphate [RHEA:37343]
  1D-myo-inositol 6-phosphate + H2O = myo-inositol + phosphate [RHEA:44160]
  alpha-D-glucose 1-phosphate + H2O = D-glucose + phosphate [RHEA:19933]
  glycerol 2-phosphate + H2O = glycerol + phosphate [RHEA:13105]
  1D-myo-inositol 1-phosphate + H2O = myo-inositol + phosphate [RHEA:27670]
  alpha-D-galactose 1-phosphate + H2O = D-galactose + phosphate [RHEA:29315]
  1D-myo-inositol 5-phosphate + H2O = myo-inositol + phosphate [RHEA:44156]
  1D-myo-inositol 4-phosphate + H2O = myo-inositol + phosphate [RHEA:30735]
  1D-myo-inositol 3-phosphate + H2O = myo-inositol + phosphate [RHEA:30739]
  beta-D-fructose 1-phosphate + H2O = D-fructose + phosphate [RHEA:35603]
  D-glucose 6-phosphate + H2O = D-glucose + phosphate [RHEA:16689]
  scyllo-inositol 1-phosphate + H2O = scyllo-inositol + phosphate [RHEA:82131]
Step 2 of 2: inositol-phosphate phosphatase (EC 3.1.3.25); D-galactose 1-phosphate phosphatase (EC 3.1.3.94). Genes: ENSOMEG00000002777.1 (A0A3B3D0H7)
  a myo-inositol phosphate + H2O = myo-inositol + phosphate [RHEA:24056]
  1D-myo-inositol 5-phosphate + H2O = myo-inositol + phosphate [RHEA:44156]
  1D-myo-inositol 6-phosphate + H2O = myo-inositol + phosphate [RHEA:44160]
  1D-myo-inositol 1-phosphate + H2O = myo-inositol + phosphate [RHEA:27670]
  1D-myo-inositol 4-phosphate + H2O = myo-inositol + phosphate [RHEA:30735]
  alpha-D-glucose 1-phosphate + H2O = D-glucose + phosphate [RHEA:19933]
  glycerol 2-phosphate + H2O = glycerol + phosphate [RHEA:13105]
  1D-myo-inositol 2-phosphate + H2O = myo-inositol + phosphate [RHEA:44152]
  alpha-D-galactose 1-phosphate + H2O = D-galactose + phosphate [RHEA:29315]
  adenosine 2'-phosphate + H2O = adenosine + phosphate [RHEA:37343]
  1D-myo-inositol 3-phosphate + H2O = myo-inositol + phosphate [RHEA:30739]
  scyllo-inositol 1-phosphate + H2O = scyllo-inositol + phosphate [RHEA:82131]
  D-glucose 6-phosphate + H2O = D-glucose + phosphate [RHEA:16689]
  beta-D-fructose 1-phosphate + H2O = D-fructose + phosphate [RHEA:35603]
Step 2 of 2: inositol-phosphate phosphatase (EC 3.1.3.25); D-galactose 1-phosphate phosphatase (EC 3.1.3.94). Genes: ENSOMEG00000001195.1 (A0A3B3CX82)
  a myo-inositol phosphate + H2O = myo-inositol + phosphate [RHEA:24056]
  1D-myo-inositol 6-phosphate + H2O = myo-inositol + phosphate [RHEA:44160]
  1D-myo-inositol 2-phosphate + H2O = myo-inositol + phosphate [RHEA:44152]
  adenosine 2'-phosphate + H2O = adenosine + phosphate [RHEA:37343]
  1D-myo-inositol 4-phosphate + H2O = myo-inositol + phosphate [RHEA:30735]
  glycerol 2-phosphate + H2O = glycerol + phosphate [RHEA:13105]
  1D-myo-inositol 1-phosphate + H2O = myo-inositol + phosphate [RHEA:27670]
  1D-myo-inositol 5-phosphate + H2O = myo-inositol + phosphate [RHEA:44156]
  alpha-D-galactose 1-phosphate + H2O = D-galactose + phosphate [RHEA:29315]
  alpha-D-glucose 1-phosphate + H2O = D-glucose + phosphate [RHEA:19933]
  1D-myo-inositol 3-phosphate + H2O = myo-inositol + phosphate [RHEA:30739]
  beta-D-fructose 1-phosphate + H2O = D-fructose + phosphate [RHEA:35603]
  D-glucose 6-phosphate + H2O = D-glucose + phosphate [RHEA:16689]
  scyllo-inositol 1-phosphate + H2O = scyllo-inositol + phosphate [RHEA:82131]
